L-arginine biosynthesis in Flavobacterium salmonis

Class: Amino-acid biosynthesis. Proteins placed by automatic annotation (unreviewed entries).

Sub-pathway: N(2)-acetyl-L-ornithine from L-glutamate
Step 2 of 4: acetylglutamate kinase (EC 2.7.2.8). Genes: argB (FLAT13_04547, A0A6V6ZAV7)
  N-acetyl-L-glutamate + ATP = N-acetyl-L-glutamyl 5-phosphate + ADP [RHEA:14629]
Step 3 of 4: N-acetyl-gamma-glutamyl-phosphate reductase (EC 1.2.1.38). Genes: argC (FLAT13_04552, A0A6V6ZAW7)
  N-acetyl-L-glutamate 5-semialdehyde + phosphate + NADP(+) = N-acetyl-L-glutamyl 5-phosphate + NADPH + H(+) [RHEA:21588]

Sub-pathway: carbamoyl phosphate from bicarbonate
Step 1 of 1: carbamoyl-phosphate synthase (glutamine-hydrolyzing) (EC 6.3.5.5). Genes: carA (FLAT13_04457, A0A6V6Z9V4)
  hydrogencarbonate + L-glutamine + 2 ATP + H2O = carbamoyl phosphate + L-glutamate + 2 ADP + phosphate + 2 H(+) [RHEA:18633]
  L-glutamine + H2O = L-glutamate + NH4(+) [RHEA:15889]

Sub-pathway: L-arginine from L-ornithine and carbamoyl phosphate
Step 3 of 3: argininosuccinate lyase (EC 4.3.2.1). Genes: argH (FLAT13_04545, A0A6V6ZAG6)
  2-(N(omega)-L-arginino)succinate = fumarate + L-arginine [RHEA:24020]

Not placed at a step:
Member: N-succinylornithine carbamoyltransferase (EC 2.1.3.11). Genes: argF' (FLAT13_04548, A0A6V6ZAF7)
  N(2)-succinyl-L-ornithine + carbamoyl phosphate = N(2)-succinyl-L-citrulline + phosphate + H(+) [RHEA:25884]
Other members. Genes: FLAT13_04553 (A0A6V6ZAG7)
